Organism: Avicennia marina
Source: MapMan bin assignment (PLAZA 5.0)

Genes assigned to this bin (2):
- MSTRG.19554
- MSTRG.6022

MapMan bin: Lipid metabolism > sphingolipid biosynthesis > ceramide glucosyltransferase (GCS)
Identifier: 5.4.12
Parent bin: Lipid metabolism > sphingolipid biosynthesis
